Pathway: Arginine biosynthesis - Acetobacter ascendens
KEGG pathway aasc00220
Organism: Acetobacter ascendens (Prokaryotes > Bacteria > Alphaproteobacteria > Acetobacter)
Derived from the reference map by orthology, which does not show that the pathway is active here.
Class: Metabolism > Amino acid metabolism

Ornithine biosynthesis, glutamate => ornithine (module M00028, complete in this genome):
(1) L-Glutamate => N-Acetyl-L-glutamate. Acetyl-CoA + L-Glutamate <=> CoA + N-Acetyl-L-glutamate (R00259, EC 2.3.1.1). Catalysed by glutamate N-acetyltransferase / amino-acid N-acetyltransferase: A4S02_11965.
(2) N-Acetyl-L-glutamate => N-Acetyl-L-glutamate 5-phosphate. ATP + N-Acetyl-L-glutamate <=> ADP + N-Acetyl-L-glutamate 5-phosphate (R02649, EC 2.7.2.8). Catalysed by acetylglutamate kinase: A4S02_01355.
(3) N-Acetyl-L-glutamate 5-phosphate => N-Acetyl-L-glutamate 5-semialdehyde. N-Acetyl-L-glutamate 5-semialdehyde + Orthophosphate + NADP+ <=> N-Acetyl-L-glutamate 5-phosphate + NADPH + H+ (R03443, EC 1.2.1.38). Catalysed by N-acetyl-gamma-glutamyl-phosphate reductase: A4S02_10930.
(4) N-Acetyl-L-glutamate 5-semialdehyde => N-Acetylornithine. N-Acetylornithine + 2-Oxoglutarate <=> N-Acetyl-L-glutamate 5-semialdehyde + L-Glutamate (R02283, EC 2.6.1.11). Catalysed by acetylornithine/N-succinyldiaminopimelate aminotransferase: A4S02_01695.
(5) N-Acetylornithine <=> L-Ornithine. N-Acetylornithine + L-Glutamate <=> L-Ornithine + N-Acetyl-L-glutamate (R02282, EC 2.3.1.35). Catalysed by glutamate N-acetyltransferase / amino-acid N-acetyltransferase: A4S02_11965.

Arginine biosynthesis, ornithine => arginine (module M00844, complete in this genome):
(1) Carbamoyl phosphate + L-Ornithine => L-Citrulline. Carbamoyl phosphate + L-Ornithine <=> Orthophosphate + L-Citrulline (R01398, EC 2.1.3.3). Catalysed by ornithine carbamoyltransferase: A4S02_01690.
(2) L-Citrulline + L-Aspartate => N-(L-Arginino)succinate. ATP + L-Citrulline + L-Aspartate <=> AMP + Diphosphate + N-(L-Arginino)succinate (R01954, EC 6.3.4.5). Catalysed by argininosuccinate synthase: A4S02_05605.
(3) N-(L-Arginino)succinate => L-Arginine + Fumarate. N-(L-Arginino)succinate <=> Fumarate + L-Arginine (R01086, EC 4.3.2.1). Catalysed by argininosuccinate lyase: A4S02_02270.

Ornithine-ammonia cycle (module M00978, partly present):
(1) Ammonia => L-Glutamine. ATP + L-Glutamate + Ammonia <=> ADP + Orthophosphate + L-Glutamine (R00253, EC 6.3.1.2). Catalysed by glutamine synthetase: A4S02_01145.
(2) L-Glutamine => Carbamoyl phosphate. 2 ATP + L-Glutamine + HCO3- + H2O <=> 2 ADP + Orthophosphate + L-Glutamate + Carbamoyl phosphate (R00575, EC 6.3.5.5). Catalysed by carbamoyl-phosphate synthase large subunit: A4S02_02890; carbamoyl-phosphate synthase small subunit: A4S02_02895.
(3) Carbamoyl phosphate => L-Citrulline. Reaction R01398 (A4S02_01690), as in step 1 of module M00844.
(4) L-Citrulline => N-(L-Arginino)succinate. Reaction R01954 (A4S02_05605), as in step 2 of module M00844.
(5) N-(L-Arginino)succinate => L-Arginine. Reaction R01086 (A4S02_02270), as in step 3 of module M00844.
(6) L-Arginine => CO2 + Ammonia. Reaction R13308. No gene is listed for this step.

Further reactions:
L-Glutamine => Ammonia. L-Glutamine + H2O <=> L-Glutamate + Ammonia (R00256, EC 3.5.1.2, 6.3.5.5). Catalysed by carbamoyl-phosphate synthase large subunit: A4S02_02890; carbamoyl-phosphate synthase small subunit: A4S02_02895; phosphoribosylformylglycinamidine synthase subunit PurQ / glutaminase: A4S02_03985.
Urea-1-carboxylate => CO2. Urea-1-carboxylate + H2O <=> 2 CO2 + 2 Ammonia (R00005, EC 3.5.1.54). Catalysed by allophanate hydrolase: A4S02_04835.
Urea => Ammonia + HCO3-. Urea + 2 H2O <=> HCO3- + 2 Ammonia (R13420, EC 3.5.1.5). Catalysed by urease subunit alpha: A4S02_00115; urease subunit beta: A4S02_00110; urease subunit gamma: A4S02_00105.
2-Oxoglutarate => L-Glutamate. L-Aspartate + 2-Oxoglutarate <=> Oxaloacetate + L-Glutamate (R00355, EC 2.6.1.1). Catalysed by aspartate aminotransferase: A4S02_07925, A4S02_07930.

Modules complete in this genome:
Ornithine biosynthesis, glutamate => ornithine (M00028)
Arginine biosynthesis, ornithine => arginine (M00844)
